A KEGG organism pathway
Organism: Flavobacterium humidisoli (Prokaryotes > Bacteria > Bacteroidota > Flavobacterium)
The steps and any description are KEGG's general ones. This genome's genes are matched to them by orthology.

Reaction sequence 1 (genes listed for only part of it):
1. Malonyl-[acyl-carrier protein] => Malonyl-[acp] methyl ester. Reaction R09543. No gene is listed for this step.
2. Malonyl-[acp] methyl ester => 3-Ketoglutaryl-[acp] methyl ester. Malonyl-[acp] methyl ester + Malonyl-[acyl-carrier protein] <=> 3-Ketoglutaryl-[acp] methyl ester + CO2 + Acyl-carrier protein (R10115, EC 2.3.1.179, 2.3.1.41). Catalysed by 3-oxoacyl-[acyl-carrier-protein] synthase I: M0M44_05625, M0M44_05645, M0M44_05710, M0M44_18445; 3-oxoacyl-[acyl-carrier-protein] synthase II: fabF (M0M44_05940).
3. 3-Ketoglutaryl-[acp] methyl ester => 3-Hydroxyglutaryl-[acp] methyl ester. 3-Ketoglutaryl-[acp] methyl ester + NADPH + H+ <=> 3-Hydroxyglutaryl-[acp] methyl ester + NADP+ (R10116, EC 1.1.1.100). Catalysed by 3-oxoacyl-[acyl-carrier protein] reductase: fabG (M0M44_05715), fabG (M0M44_17165).
4. 3-Hydroxyglutaryl-[acp] methyl ester => Enoylglutaryl-[acp] methyl ester. 3-Hydroxyglutaryl-[acp] methyl ester <=> Enoylglutaryl-[acp] methyl ester + H2O (R10117, EC 4.2.1.59). Catalysed by 3-hydroxyacyl-[acyl-carrier-protein] dehydratase: M0M44_05590, M0M44_15760, M0M44_18440.
5. Enoylglutaryl-[acp] methyl ester => Glutaryl-[acp] methyl ester. Reaction R10118. No gene is listed for this step.
6. Glutaryl-[acp] methyl ester => 3-Ketopimeloyl-[acp] methyl ester. Glutaryl-[acp] methyl ester + Malonyl-[acyl-carrier protein] <=> 3-Ketopimeloyl-[acp] methyl ester + CO2 + Acyl-carrier protein (R10119, EC 2.3.1.179, 2.3.1.41). Catalysed by 3-oxoacyl-[acyl-carrier-protein] synthase I: M0M44_05625, M0M44_05645, M0M44_05710, M0M44_18445; 3-oxoacyl-[acyl-carrier-protein] synthase II: fabF.
7. 3-Ketopimeloyl-[acp] methyl ester => 3-Hydroxypimeloyl-[acp] methyl ester. 3-Ketopimeloyl-[acp] methyl ester + NADPH + H+ <=> 3-Hydroxypimeloyl-[acp] methyl ester + NADP+ (R10120, EC 1.1.1.100). Catalysed by 3-oxoacyl-[acyl-carrier protein] reductase: fabG.
8. 3-Hydroxypimeloyl-[acp] methyl ester => Enoylpimeloyl-[acp] methyl ester. 3-Hydroxypimeloyl-[acp] methyl ester <=> Enoylpimeloyl-[acp] methyl ester + H2O (R10121, EC 4.2.1.59). Catalysed by 3-hydroxyacyl-[acyl-carrier-protein] dehydratase: M0M44_05590, M0M44_15760, M0M44_18440.
9. Enoylpimeloyl-[acp] methyl ester => Pimeloyl-[acyl-carrier protein] methyl ester. Reaction R10122. No gene is listed for this step.
10. Pimeloyl-[acyl-carrier protein] methyl ester => Pimeloyl-[acyl-carrier protein]. Reaction R09725. No gene is listed for this step.

Reaction sequence 2 (genes listed for only part of it):
1. Pimeloyl-[acyl-carrier protein] => 8-Amino-7-oxononanoate. Pimeloyl-[acyl-carrier protein] + L-Alanine <=> 8-Amino-7-oxononanoate + Acyl-carrier protein + CO2 (R10124, EC 2.3.1.47). Catalysed by 8-amino-7-oxononanoate synthase: M0M44_04315, M0M44_12345.
2. New starting compound: Pimeloyl-CoA => 8-Amino-7-oxononanoate. Pimeloyl-CoA + L-Alanine <=> 8-Amino-7-oxononanoate + CoA + CO2 (R03210, EC 2.3.1.47). Catalysed by 8-amino-7-oxononanoate synthase: M0M44_04315, M0M44_12345.
3. 8-Amino-7-oxononanoate => 7,8-Diaminononanoate. Reaction R03231. No gene is listed for this step.
4. 7,8-Diaminononanoate => Dethiobiotin. Reaction R03182. No gene is listed for this step.
5. Dethiobiotin => Biotin. Dethiobiotin + Sulfur donor + 2 S-Adenosyl-L-methionine + 2 e- + 2 H+ <=> Biotin + 2 L-Methionine + 2 5'-Deoxyadenosine (R01078, EC 2.8.1.6). Catalysed by biotin synthase: bioB (M0M44_18555).

Further reactions:
* Biotin => Biotinyl-5'-AMP. ATP + Biotin <=> Diphosphate + Biotinyl-5'-AMP (R01074, EC 6.3.4.15). Catalysed by BirA family transcriptional regulator, biotin operon repressor / biotin---[acetyl-CoA-carboxylase] ligase: M0M44_14555.
* Biotinyl-5'-AMP => Holo-[carboxylase]. Biotinyl-5'-AMP + Apo-[carboxylase] <=> AMP + Holo-[carboxylase] (R05145, EC 6.3.4.15). Catalysed by BirA family transcriptional regulator, biotin operon repressor / biotin---[acetyl-CoA-carboxylase] ligase: M0M44_14555.

This pathway is Biotin metabolism - Flavobacterium humidisoli.
KEGG pathway fhu00780
Class: Metabolism > Metabolism of cofactors and vitamins
